Corynebacterium-Pseudopelargi (paromita98/RECONSTRUCTION-OF-GENOME-SCALE-METABOLIC-MODEL): 2-nitrotoluene degradation
Organism: Corynebacterium pseudopelargi
6 reactions.

1. Catechol:oxygen 2,3-oxidoreductase(decyclizing), EC 1.13.11.2
   O2 + Catechol -> H+ + 2-Hydroxymuconic semialdehyde  (cytosol)
   KEGG R00816; MetaNetX MNXR96456

2. 3-Methylcatechol:oxygen 2,3-oxidoreductase(decyclizing), EC 1.13.11.2
   O2 + 3-Methylcatechol -> H+ + 2-Hydroxy-6-oxo-hept-2,4-dienoate  (cytosol)
   MetaNetX MNXR116787

3. 4-Methylcatechol:oxygen 2,3-oxidoreductase(decyclizing), EC 1.13.11.2
   O2 + 4-Methylcatechol -> H+ + 2-Hydroxy-5-methyl-cis,cis-muconic semialdehyde  (cytosol)
   KEGG R05295; MetaNetX MNXR95032

4. rxn03704, EC 1.13.11.2
   O2 + 3-Vinylcatechol -> H+ + 2-Hydroxy-6-oxoocta-2,4,7-trienoate  (cytosol)
   KEGG R05404; MetaNetX MNXR109552

5. rxn03706, EC 1.13.11.2
   O2 + 4-Chlorocatechol -> H+ + 5-Chloro-2-hydroxymuconic semialdehyde  (cytosol)
   KEGG R05406; MetaNetX MNXR109554

6. 2,3-dihydroxybenzenesulfonate 2,3-dioxygenase, EC 1.13.11.2
   H2O + O2 + 3-Sulfocatechol -> 2 H+ + Sulfite + 2-Hydroxymuconate  (cytosol)
   MetaNetX MNXR111380